A KEGG organism pathway
Organism: Entomobacter blattae (Prokaryotes > Bacteria > Alphaproteobacteria > Entomobacter)
Derived from the reference map by orthology, which does not show that the pathway is active here.

## Reaction sequence 1
1) D-Fructose 6-phosphate <=> D-Mannose 6-phosphate. D-Mannose 6-phosphate <=> D-Fructose 6-phosphate (R00772, EC 5.3.1.8). Catalysed by mannose-1-phosphate guanylyltransferase / mannose-6-phosphate isomerase: manC1 (JGUZn3_01130).
2) D-Mannose 6-phosphate <=> D-Mannose 1-phosphate (R01818, EC 5.4.2.8). Catalysed by phosphomannomutase: algC (JGUZn3_19340).
3) D-Mannose 1-phosphate => GDP-mannose. GTP + D-Mannose 1-phosphate <=> Diphosphate + GDP-mannose (R00885, EC 2.7.7.13). Catalysed by mannose-1-phosphate guanylyltransferase / mannose-6-phosphate isomerase: manC1.

## Further reactions
- D-Fructose => D-Fructose 6-phosphate. ATP + D-Fructose <=> ADP + D-Fructose 6-phosphate (R00760, EC 2.7.1.4). Catalysed by fructokinase: scrK (JGUZn3_07440).
- D-Fructose 1,6-bisphosphate <=> D-Glyceraldehyde 3-phosphate. D-Fructose 1,6-bisphosphate <=> Glycerone phosphate + D-Glyceraldehyde 3-phosphate (R01068, EC 4.1.2.13). Catalysed by fructose-bisphosphate aldolase, class I: fbaB (JGUZn3_18090).
- D-Glyceraldehyde 3-phosphate <=> Glycerone phosphate (R01015, EC 5.3.1.1). Catalysed by triosephosphate isomerase (TIM): tpiA (JGUZn3_14900).
- D-Fructose 1-phosphate <=> Glycerone phosphate + D-Glyceraldehyde (R02568, EC 4.1.2.13). Catalysed by fructose-bisphosphate aldolase, class I: fbaB.
- D-Allose 6-phosphate <=> D-Allulose 6-phosphate (R09030, EC 5.3.1.6). Catalysed by ribose 5-phosphate isomerase B: rpiB (JGUZn3_20250).
- L-Sorbose => D-Sorbitol. D-Sorbitol + NADP+ <=> L-Sorbose + NADPH + H+ (R07346, EC 1.1.1.289). Catalysed by sorbose reductase: por (JGUZn3_11270).
- Mannitol <=> D-Fructose. Mannitol + NAD+ <=> D-Fructose + NADH + H+ (R00868, EC 1.1.1.11). Catalysed by D-arabinitol 4-dehydrogenase: mtlK (JGUZn3_01190).

Name of this pathway: Fructose and mannose metabolism - Entomobacter blattae
KEGG pathway ebla00051
Class: Metabolism > Carbohydrate metabolism

## Modules complete in this genome
- GDP-Man biosynthesis, Fru-6P => GDP-Man (M01000)
